Entner-Doudoroff pathway in Chroococcidiopsis thermalis PCC 7203

Genome GCF_000317125.1 (Cyanobacteriota); 1 of 1 orthologous groups present.

- Eda, 2-keto-3-deoxy-6-phosphogluconate aldolase (COG0800; EC 4.1.2.14): CHRO_RS00040 (WP_015152115.1, 214 aa)
  2-dehydro-3-deoxy-6-phospho-D-gluconate = D-glyceraldehyde 3-phosphate + pyruvate
